# Predicted complex ANOS1-TSHZ3-ZBTB1-ZFP37
Organism: Homo sapiens
Complex Portal accession: CPX-24733

Components:
1. ANOS1 (Anosmin-1, UniProt P23352)
2. TSHZ3 (Teashirt homolog 3, UniProt Q63HK5)
3. ZBTB1 (Zinc finger and BTB domain-containing protein 1, UniProt Q9Y2K1)
4. ZFP37 (Zinc finger protein 37 homolog, UniProt Q9Y6Q3)

hu.MAP: huMAP3_10233.1
Evidence: machine learning method evidence used in automatic assertion (ECO:0008004)